Organism: Solanum tuberosum
Source: MapMan bin assignment (Mercator4 v7, UniTato)

Genes assigned to this bin (1):
- Soltu.DM.01G036050

MapMan bin: Protein biosynthesis > organellar translation machinery > aminoacyl-tRNA formation > proline-tRNA ligase *(OVA6)
Identifier: 17.6.3.6
Parent bin: Protein biosynthesis > organellar translation machinery > aminoacyl-tRNA formation
